A KEGG organism pathway
Organism: Ornithorhynchus anatinus (platypus) (Eukaryotes > Animals > Mammals > Monotremata)
Genes are placed on KEGG's reference pathway by orthology. The organism may not use every step.

[Genes]
SAE1 (100093563): SUMO-activating enzyme subunit 1-like [K10684; EC 6.2.1.45]
UBA2 (100079275): ubiquitin-like modifier activating enzyme 2 [K10685; EC 6.2.1.45]
UBA3 (100078310): ubiquitin-like modifier activating enzyme 3 [K10686; EC 6.2.1.64]
UBA7 (100092397): ubiquitin-like modifier activating enzyme 7 [K10698; EC 6.2.1.45]
UBA6 (100080782): ubiquitin-like modifier activating enzyme 6 [K10699; EC 6.2.1.45]
UBE2A (100080513): ubiquitin-conjugating enzyme E2 A-like [K10573; EC 2.3.2.23]
UBE2B (100082207): ubiquitin-conjugating enzyme E2 B-like [K10574; EC 2.3.2.23]
UBE2C (100076318): uncharacterized LOC100076318 [K06688; EC 2.3.2.23]
UBE2D4 (100085795): ubiquitin-conjugating enzyme E2 D4-like [K06689; EC 2.3.2.23]
100077839: ubiquitin-conjugating enzyme E2 E2-like [K06689, K20217; EC 2.3.2.23, 2.3.2.23]
UBE2D1 (100076446): ubiquitin-conjugating enzyme E2 D1-like [K06689; EC 2.3.2.23]
UBE2F (100076471): NEDD8-conjugating enzyme UBE2F-like [K10687; EC 2.3.2.34]
UBE2G1 (100092686): ubiquitin-conjugating enzyme E2 G1-like [K10575; EC 2.3.2.23]
UBE2G2 (100083857): ubiquitin-conjugating enzyme E2 G2-like [K04555; EC 2.3.2.23]
UBE2H (100079183): ubiquitin-conjugating enzyme E2 H-like [K10576; EC 2.3.2.23]
UBE2I (100084112): SUMO-conjugating enzyme UBC9-B-like [K10577]
UBE2J1 (100082953): ubiquitin-conjugating enzyme E2 J1-like [K10578; EC 2.3.2.23]
UBE2J2 (100081225): ubiquitin-conjugating enzyme E2 J2-like [K04554; EC 2.3.2.23]
UBE2L6 (100080625): uncharacterized LOC100080625 [K04553; EC 2.3.2.23]
UBE2N (100079534): ubiquitin-conjugating enzyme E2 N-like [K10580; EC 2.3.2.23]
UBE2O (100076608): ubiquitin-conjugating enzyme E2 O-like [K10581; EC 2.3.2.24]
UBE2Q2 (100075523): ubiquitin-conjugating enzyme E2Q family member 2 [K10582; EC 2.3.2.23]
UBE2QL1 (100080204): uncharacterized LOC100080204 [K10582; EC 2.3.2.23]
CDC34 (100089216): ubiquitin-conjugating enzyme E2 R1-like [K02207; EC 2.3.2.23]
UBE2R2 (100075045): ubiquitin-conjugating enzyme E2-34 kDa-like [K02207; EC 2.3.2.23]
UBE2S (100084095): ubiquitin-conjugating enzyme E2 S-like [K10583; EC 2.3.2.23]
UBE2U (100682186): ubiquitin-conjugating enzyme E2 U-like [K10584; EC 2.3.2.23]
UBE2W (100089545): probable ubiquitin-conjugating enzyme E2 W-like [K10688; EC 2.3.2.23, 2.3.2.25]
UBE2Z (100085746): ubiquitin-conjugating enzyme E2 Z-like [K10585; EC 2.3.2.23]
UBE2K (100081886): ubiquitin-conjugating enzyme E2 K-like [K04649; EC 2.3.2.23]
BIRC6 (100079899): baculoviral IAP repeat containing 6 [K10586; EC 2.3.2.23]
UBE3A (100093152): ubiquitin-protein ligase E3A-like [K10587; EC 2.3.2.26]
100083642: ubiquitin-protein ligase E3A-like [K10587; EC 2.3.2.26]
UBE3B (100089949): ubiquitin-protein ligase E3B-like [K10588; EC 2.3.2.26]
UBE3C (100074194): ubiquitin protein ligase E3C [K10589; EC 2.3.2.26]
SMURF2 (100079802): SMAD specific E3 ubiquitin protein ligase 2 [K04678; EC 2.3.2.26]
SMURF1 (100081555): SMAD specific E3 ubiquitin protein ligase 1 [K04678; EC 2.3.2.26]
ITCH (100089108): itchy E3 ubiquitin protein ligase [K05632; EC 2.3.2.26]
WWP1 (100075459): WW domain containing E3 ubiquitin protein ligase 1 [K05633; EC 2.3.2.26]
WWP2 (100077057): WW domain containing E3 ubiquitin protein ligase 2 [K05630; EC 2.3.2.26]
TRIP12 (100073398): thyroid hormone receptor interactor 12 [K10590; EC 2.3.2.26]
NEDD4 (100083335): neural precursor cell expressed, developmentally down-regulated 4, E3 ubiquitin protein ligase [K10591; EC 2.3.2.26]
UBR5 (100077535): ubiquitin protein ligase E3 component n-recognin 5 [K10593; EC 2.3.2.26]
HERC1 (100091242): HECT and RLD domain containing E3 ubiquitin protein ligase family member 1 [K10594; EC 2.3.2.26]
HERC2 (100074603): E3 ubiquitin-protein ligase HERC2-like [K10595; EC 2.3.2.26]
HERC4 (100076994): HECT and RLD domain containing E3 ubiquitin protein ligase 4 [K10615; EC 2.3.2.26]
UBE4B (100078725): ubiquitination factor E4B [K10597; EC 2.3.2.27]
PPIL2 (100681295): peptidyl-prolyl cis-trans isomerase-like 2-like [K10598; EC 5.2.1.8]
PRPF19 (100092103): pre-mRNA-processing factor 19-like [K10599; EC 2.3.2.27]
UBOX5 (100092742): U-box domain containing 5 [K10600; EC 2.3.2.27]
MDM2 (100080712): E3 ubiquitin-protein ligase Mdm2-like [K06643; EC 2.3.2.27]
CBL (100091424): E3 ubiquitin-protein ligase CBL-like [K04707; EC 2.3.2.27]
CBLB (100089052): Cbl proto-oncogene, E3 ubiquitin protein ligase B [K04707, K22517; EC 2.3.2.27, 2.3.2.27]
100079121: E3 ubiquitin-protein ligase parkin-like [K04556; EC 2.3.2.31]
SIAH1 (100682095): E3 ubiquitin-protein ligase SIAH1-like [K04506; EC 2.3.2.27]
PML (100076474): protein PML-like [K10054; EC 2.3.2.-]
TRAF6 (100077058): TNF receptor-associated factor 6-like [K03175; EC 2.3.2.27]
MAP3K1 (100076612): mitogen-activated protein kinase kinase kinase 1-like [K04416; EC 2.7.11.25]
COP1 (100085080): E3 ubiquitin-protein ligase RFWD2-like [K10143; EC 2.3.2.27]
RCHY1 (100079678): RING finger and CHY zinc finger domain-containing protein 1-like [K10144; EC 2.3.2.27]
100077243: inhibitor of apoptosis protein-like [K16060]
XIAP (100079889): baculoviral IAP repeat-containing protein 4-like [K04725; EC 2.3.2.27]
BIRC7 (100074804): baculoviral IAP repeat-containing protein 7-A-like [K16061]
PIAS1 (100085863): protein inhibitor of activated STAT, 1 [K04706; EC 2.3.2.-]
100080661: uncharacterized LOC100080661 [K04706; EC 2.3.2.-]
PIAS2 (100073430): protein inhibitor of activated STAT, 2 [K16063; EC 2.3.2.-]
NHLRC1 (100077108): E3 ubiquitin-protein ligase NHLRC1-like [K10602; EC 2.3.2.27]
AIRE (100083198): autoimmune regulator-like [K10603]
MGRN1 (100086500): mahogunin ring finger 1, E3 ubiquitin protein ligase [K10604; EC 2.3.2.27]
FANCL (100080029): E3 ubiquitin-protein ligase FANCL-like [K10606; EC 2.3.2.27]
MID1 (100082209): midline 1 (Opitz/BBB syndrome) [K08285; EC 2.3.2.27]
TRIM32 (100077429): tripartite motif containing 32 [K10607; EC 2.3.2.27]
TRIM37 (100078358): tripartite motif containing 37 [K10608; EC 2.3.2.27]
RBX1 (100076928): RING-box protein 1-like [K03868; EC 2.3.2.32]
CUL1 (100073945): cullin-1-like [K03347]
SKP1 (100082731): S-phase kinase-associated protein 1-like [K03094]
100082264: S-phase kinase-associated protein 1-like [K03094]
FBXW11 (100076818): F-box/WD repeat-containing protein 11-like [K03362]
BTRC (100080584): beta-transducin repeat containing E3 ubiquitin protein ligase [K03362]
100092972: S-phase kinase-associated protein 2-like [K03875]
FBXW7 (100079493): F-box and WD repeat domain containing 7, E3 ubiquitin protein ligase [K10260]
FBXO2 (100090243): F-box only protein 2-like [K10099]
FBXO4 (100076241): F-box only protein 4-like [K10291]
CUL2 (100074001): cullin 2 [K03870]
ELOC (100086920): transcription elongation factor B polypeptide 1-like [K03872]
ELOB (100090222): transcription elongation factor B polypeptide 2-like [K03873]
100074049: uncharacterized LOC100074049 [K03871]
CUL3 (100081761): cullin 3 [K03869]
KEAP1 (100089243): kelch-like ECH-associated protein 1-like [K10456]
KLHL13 (100084766): kelch-like protein 13-like [K10447]
RHOBTB1 (100077703): Rho-related BTB domain containing 1 [K07868]
CUL4A (100078785): cullin 4A [K10609]
CUL4B (100079138): cullin 4B [K10609]
DDB1 (100073517): DNA damage-binding protein 1-like [K10610]
DDB2 (100088212): DNA damage-binding protein 2-like [K10140]
DET1 (100087935): DET1 homolog [K10571]
RNF7 (100079008): RING-box protein 2-like [K10611]
CUL5 (100077442): cullin 5 [K10612]
100083470: uncharacterized LOC100083470 [K04694]
SOCS3 (100090302): suppressor of cytokine signaling 3-like [K04696]
FBXW8 (100088630): F-box/WD repeat-containing protein 8-like [K10264]
100084611: anaphase-promoting complex subunit 11-like [K03358]
CDC20 (100080753): cell division cycle protein 20 homolog [K03363]
FZR1 (100084567): fizzy-related protein homolog [K03364]
ANAPC1 (100073473): anaphase-promoting complex subunit 1-like [K03348]
CDC27 (100092325): cell division cycle 27 homolog (S. cerevisiae) [K03350]
ANAPC4 (100083300): anaphase promoting complex subunit 4 [K03351]
ANAPC5 (100093215): anaphase promoting complex subunit 5 [K03352]
CDC16 (100082367): cell division cycle 16 homolog (S. cerevisiae) [K03353]
ANAPC7 (100073818): anaphase promoting complex subunit 7 [K03354]
ANAPC10 (100081513): anaphase-promoting complex subunit 10-like [K03357]
CDC26 (100075534): anaphase-promoting complex subunit CDC26-like [K03359]

This pathway is Ubiquitin mediated proteolysis - Ornithorhynchus anatinus (platypus).
KEGG pathway oaa04120
Class: Genetic Information Processing > Folding, sorting and degradation

Protein ubiquitination plays an important role in eukaryotic cellular processes. It mainly functions as a signal for 26S proteasome dependent protein degradation. The addition of ubiquitin to proteins being degraded is performed by a reaction cascade consisting of three enzymes, named E1 (ubiquitin activating enzyme), E2 (ubiquitin conjugating enzyme), and E3 (ubiquitin ligase). Each E3 has specificity to its substrate, or proteins to be targeted by ubiquitination. Many E3s are discovered in eukaryotes and they are classified into four types: HECT type, U-box type, single RING-finger type, and multi-subunit RING-finger type. Multi-subunit RING-finger E3s are exemplified by cullin-Rbx E3s and APC/C. They consist of a RING-finger-containing subunit (RBX1 or RBX2) that functions to bind E2s, a scaffold-like cullin molecule, adaptor proteins, and a target recognizing subunit that binds substrates.

[Related pathways]
Proteasome
